# Protein modification > phosphorylation > protein serine/threonine phosphatase superfamily > PPP Fe-Zn-dependent phosphatase families > PP7-class phosphatase

Organism: Chenopodium quinoa
Source: MapMan bin assignment (PLAZA 5.0)

Genes assigned to this bin (2):
- AUR62018026
- LOC110682131 (serine/threonine-protein phosphatase 7-like)

Identifier: 18.4.25.1.6
Parent bin: Protein modification > phosphorylation > protein serine/threonine phosphatase superfamily > PPP Fe-Zn-dependent phosphatase families
